Limonene and pinene degradation in Cohnella cholangitidis
Subsystem of 2598458.3 (emmamglass/ProbioticsAndWomensHealth), a genome-scale metabolic model of Cohnella cholangitidis. It holds 7 reactions and 9 genes.
The model file names no subsystems; reactions are grouped by the subsystem or pathway that their identifiers have in BiGG, VMH, KEGG or MetaCyc, so a group may be only a fragment of its pathway.
Gene identifiers with a prefix, such as mnv:MNVI_42130, appear to be sequence matches in KEGG and can belong to other species.

1. limonene,NADPH:oxygen oxidoreductase (rxn16230_c), EC 1.14.13.107
   O2 + (+)-Limonene + NADPH + H+ → Limonene oxide + H2O + NADP  (cytosol)
   Genes: mnv:MNVI_42130 or sphj:BSL82_10485 or phb:HYN04_12230 or sami:SAMIE_1033590 or sfk:KY5_6779 or stri:C7M71_007320

2. (S)-limonene,NADH:oxygen oxidoreductase (rxn16222_c), EC 1.14.13.107
   Limonene + NADH + O2 + H+ → (4S)-Limonene-1,2-epoxide + H2O + NAD  (cytosol)
   Genes: mnv:MNVI_42130 or sphj:BSL82_10485 or phb:HYN04_12230 or sami:SAMIE_1033590 or sfk:KY5_6779 or stri:C7M71_007320

3. Limonene 1,2-Monooxygenase (rxn04264_c), EC 1.14.13.107
   NADH + O2 + H+ + (+)-Limonene → H2O + NAD + Limonene oxide  (cytosol)
   Genes: mnv:MNVI_42130 or sphj:BSL82_10485 or phb:HYN04_12230 or sami:SAMIE_1033590 or sfk:KY5_6779 or stri:C7M71_007320

4. (S)-limonene,NADPH:oxygen oxidoreductase (rxn16226_c), EC 1.14.13.107
   NADPH + O2 + H+ + Limonene → H2O + NADP + (4S)-Limonene-1,2-epoxide  (cytosol)
   Genes: mnv:MNVI_42130 or sphj:BSL82_10485 or phb:HYN04_12230 or sami:SAMIE_1033590 or sfk:KY5_6779 or stri:C7M71_007320

5. 4-isopropenyl-7-methyloxepan-2-one lactonohydrolase (rxn14136_c), EC 3.1.1.83
   (4S,7R)-4-Isopropenyl-7-methyl-2-oxo-oxepanone + H2O → (3S)-6-Hydroxy-3-isopropenyl-heptanoate + H+  (cytosol)
   Genes: lmoi:VV02_08280

6. Perillyl-alcohol:NAD+ oxidoreductase (rxn02772_c), EC 1.1.1.144
   Perillyl alcohol + NAD ⇌ Perillaldehyde + NADH + H+  (cytosol)
   Genes: ag:AAC25032

7. Aldehyde:NAD+ oxidoreductase (rxn04234_c), EC 1.2.1.3
   Perillaldehyde + H2O + NAD ⇌ Perillic acid + NADH + 2 H+  (cytosol)
   Genes: cohn:KCTCHS21_47560

Genes: mnv:MNVI_42130, sphj:BSL82_10485, phb:HYN04_12230, sami:SAMIE_1033590, sfk:KY5_6779, stri:C7M71_007320, lmoi:VV02_08280, cohn:KCTCHS21_47560, ag:AAC25032